superpathway of pyrimidine deoxyribonucleotides de novo biosynthesis (E. coli) in Fragilariopsis cylindrus
Subsystem of 16bestgem Fragilariopsis cylindrus, a genome-scale metabolic model of Fragilariopsis cylindrus. It holds 10 reactions and 52 genes.

reaction | equation | compartment | EC | gene rule | PMID
CDPREDUCT-RXN | CDP + a reduced thioredoxin => dCDP + an oxidized thioredoxin + H2O | cytosol | - | (FRACYDRAFT_205957) or (FRACYDRAFT_268091) or (FRACYDRAFT_259821) or (FRACYDRAFT_268008) or (FRACYDRAFT_205957 and FRACYDRAFT_262579 and FRACYDRAFT_260490) or (FRACYDRAFT_154143) or (FRACYDRAFT_262579 and FRACYDRAFT_260490) or (FRACYDRAFT_211550) | -
nucleoside diphosphate kinase | ATP + dCDP => ADP + dCTP | cytosol | - | (FRACYDRAFT_195388) or (FRACYDRAFT_274749) or (FRACYDRAFT_262579 and FRACYDRAFT_260490) or (FRACYDRAFT_267891) or (FRACYDRAFT_205957) or (FRACYDRAFT_269435) or (FRACYDRAFT_218338) or (FRACYDRAFT_163305) or (FRACYDRAFT_143564 and FRACYDRAFT_153439) or (FRACYDRAFT_267891 and FRACYDRAFT_269435) or (FRACYDRAFT_205957 and FRACYDRAFT_262579 and FRACYDRAFT_260490) or (FRACYDRAFT_188982) or (FRACYDRAFT_239671) | -
RIBONUCLEOSIDE-DIP-REDUCTII-RXN | CDP + a reduced NrdH glutaredoxin-like protein => dCDP + an oxidized NrdH glutaredoxin-like protein + H2O | cytosol | - | (FRACYDRAFT_205957) or (FRACYDRAFT_259821) or (FRACYDRAFT_262579 and FRACYDRAFT_260490) or (FRACYDRAFT_268008) | -
RXN0-722 | UDP + a reduced NrdH glutaredoxin-like protein => dUDP + an oxidized NrdH glutaredoxin-like protein + H2O | cytosol | - | (FRACYDRAFT_262579 and FRACYDRAFT_260490) or (FRACYDRAFT_205957) or (FRACYDRAFT_259821) or (FRACYDRAFT_268008) | -
ATP:nucleoside-diphosphate phosphatransferase | ATP + dUDP => ADP + dUTP | cytosol | - | (FRACYDRAFT_218338) or (FRACYDRAFT_205957) or (FRACYDRAFT_195388) or (FRACYDRAFT_269435) or (FRACYDRAFT_267891) or (FRACYDRAFT_274749) or (FRACYDRAFT_262579 and FRACYDRAFT_260490) or (FRACYDRAFT_188982) or (FRACYDRAFT_205957 and FRACYDRAFT_262579 and FRACYDRAFT_260490) or (FRACYDRAFT_267891 and FRACYDRAFT_269435) or (FRACYDRAFT_163305) or (FRACYDRAFT_143564 and FRACYDRAFT_153439) | -
dUTP diphosphatase | dUTP + H2O => H+ + dUMP + diphosphate | cytosol | - | (FRACYDRAFT_247871) or (FRACYDRAFT_186585) or (FRACYDRAFT_181580) or (FRACYDRAFT_271191) or (FRACYDRAFT_271952) or (FRACYDRAFT_178727) or (FRACYDRAFT_224052) or (FRACYDRAFT_191500 and FRACYDRAFT_185467) or (FRACYDRAFT_141572 and FRACYDRAFT_235036) or (FRACYDRAFT_267136) or (FRACYDRAFT_245017) or (FRACYDRAFT_254541) or (FRACYDRAFT_211762) or (FRACYDRAFT_191760) or (FRACYDRAFT_201468 and FRACYDRAFT_197356) or (FRACYDRAFT_264529) or (FRACYDRAFT_186913 and FRACYDRAFT_247871 and FRACYDRAFT_191760) or (FRACYDRAFT_162433) or (FRACYDRAFT_186413) or (FRACYDRAFT_259779) or (FRACYDRAFT_267655) | -
5,10-Methylenetetrahydrofolate:dUMP C-methyltransferase | a 5,10-methylenetetrahydrofolate + dUMP => dTMP + a 7,8-dihydrofolate | cytosol | - | (FRACYDRAFT_237751) or (FRACYDRAFT_186978) or (FRACYDRAFT_241673) or (FRACYDRAFT_157897) or (FRACYDRAFT_245058) or (FRACYDRAFT_274254) or (FRACYDRAFT_151428 and FRACYDRAFT_269810) or (FRACYDRAFT_232542) | -
ATP:dTMP phosphotransferase | ATP + dTMP => ADP + dTDP | cytosol | - | FRACYDRAFT_183955 | -
nucleoside diphosphate kinase | ATP + dTDP => dTTP + ADP | cytosol | - | (FRACYDRAFT_205957) or (FRACYDRAFT_218338) or (FRACYDRAFT_267891) or (FRACYDRAFT_195388) or (FRACYDRAFT_274749) or (FRACYDRAFT_262579 and FRACYDRAFT_260490) or (FRACYDRAFT_269435) or (FRACYDRAFT_188982) or (FRACYDRAFT_205957 and FRACYDRAFT_262579 and FRACYDRAFT_260490) or (FRACYDRAFT_267891 and FRACYDRAFT_269435) or (FRACYDRAFT_163305) or (FRACYDRAFT_143564 and FRACYDRAFT_153439) or (FRACYDRAFT_239671) | -
UDPREDUCT-RXN | UDP + a reduced thioredoxin => dUDP + an oxidized thioredoxin + H2O | cytosol | - | (FRACYDRAFT_268008) or (FRACYDRAFT_259821) or (FRACYDRAFT_205957) or (FRACYDRAFT_268091) or (FRACYDRAFT_154143) or (FRACYDRAFT_262579 and FRACYDRAFT_260490) or (FRACYDRAFT_205957 and FRACYDRAFT_262579 and FRACYDRAFT_260490) or (FRACYDRAFT_211550) | -

Genes: FRACYDRAFT_205957, FRACYDRAFT_268091, FRACYDRAFT_259821, FRACYDRAFT_268008, FRACYDRAFT_262579, FRACYDRAFT_260490, FRACYDRAFT_154143, FRACYDRAFT_211550, FRACYDRAFT_195388, FRACYDRAFT_274749, FRACYDRAFT_267891, FRACYDRAFT_269435, FRACYDRAFT_218338, FRACYDRAFT_163305, FRACYDRAFT_143564, FRACYDRAFT_153439, FRACYDRAFT_188982, FRACYDRAFT_239671, FRACYDRAFT_183955, FRACYDRAFT_247871, FRACYDRAFT_186585, FRACYDRAFT_181580, FRACYDRAFT_271191, FRACYDRAFT_271952, FRACYDRAFT_178727, FRACYDRAFT_224052, FRACYDRAFT_191500, FRACYDRAFT_185467, FRACYDRAFT_141572, FRACYDRAFT_235036, FRACYDRAFT_267136, FRACYDRAFT_245017, FRACYDRAFT_254541, FRACYDRAFT_211762, FRACYDRAFT_191760, FRACYDRAFT_201468, FRACYDRAFT_197356, FRACYDRAFT_264529, FRACYDRAFT_186913, FRACYDRAFT_162433, FRACYDRAFT_186413, FRACYDRAFT_259779, FRACYDRAFT_267655, FRACYDRAFT_237751, FRACYDRAFT_186978, FRACYDRAFT_241673, FRACYDRAFT_157897, FRACYDRAFT_245058, FRACYDRAFT_274254, FRACYDRAFT_151428, FRACYDRAFT_269810, FRACYDRAFT_232542